PRSS2: predicted functional interactions
Reactome functional interaction network. Organism: Homo sapiens.

PRSS2 has a predicted functional interaction (classifier score) with PRSS1 (0.88), PRSS3 (0.95).